A KEGG organism pathway
Organism: Clostridium scatologenes (Prokaryotes > Bacteria > Clostridia > Clostridium)
The steps and any description are KEGG's general ones. This genome's genes are matched to them by orthology.

## Reactions
- dTDP-4-oxo-6-deoxy-D-glucose <=> dTDP-4-dehydro-beta-L-rhamnose (R06514, EC 5.1.3.13). Catalysed by dTDP-4-dehydrorhamnose 3,5-epimerase: CSCA_4714.
- D-Glucose 1-phosphate <=> D-Glucose 6-phosphate (R08639, EC 5.4.2.2). Catalysed by phosphoglucomutase: CSCA_4777.
- D-Glucose => D-Glucose 6-phosphate. ATP + D-Glucose <=> ADP + D-Glucose 6-phosphate (R00299, EC 2.7.1.2). Catalysed by glucokinase: CSCA_3244, CSCA_3797.

## Compounds on the reference map, across all species
D-Glucose; D-Glucose 6-phosphate; D-Glucose 1-phosphate; myo-Inositol; Streptomycin; dTDP-4-dehydro-beta-L-rhamnose; 2,4,6/3,5-Pentahydroxycyclohexanone; dTDP-glucose; Streptidine 6-phosphate; Streptomycin 6-phosphate; 1-Amino-1-deoxy-scyllo-inositol; Dihydrostreptomycin 6-phosphate; 1-Amino-1-deoxy-scyllo-inositol 4-phosphate; 1-Guanidino-1-deoxy-scyllo-inositol 4-phosphate; 1D-1-Guanidino-3-amino-1,3-dideoxy-scyllo-inositol; dTDP-L-rhamnose; dTDP-L-dihydrostreptose; 1D-myo-Inositol 3-phosphate; 1-Guanidino-1-deoxy-scyllo-inositol; 1D-1-Guanidino-1-deoxy-3-dehydro-scyllo-inositol; O-(1->4)-alpha-L-Dihydrostreptosyl-streptidine 6-phosphate; NDP-N-methyl-L-glucosamine; N1-Amidinostreptamine 6-phosphate; dTDP-4-oxo-6-deoxy-D-glucose

This pathway is Streptomycin biosynthesis - Clostridium scatologenes.
KEGG pathway csq00521
Class: Metabolism > Biosynthesis of other secondary metabolites

Streptomycin is an aminocyclitol-aminoglycoside antibiotic produced by Streptomyces griseus. Streptomycin consists of aminocyclitol (streptidine), 6-deoxyhexose (streptose), and N-methyl-L-glucosamine moieties, which are formed by independent biosynthetic pathways. All of the moieties are derived from D-glucose. The streptidine moiety is synthesized via myo-inositol, which is then oxidized at C-1 and transaminated to give scyllo-inosamine. After phosphorylation, the compound is transamidinated by arginine. The same procedure is repeated at the C-3 position. The streptose moiety is made from D-glucose via a dTDP-glucose pathway. The exact biosynthetic route for the N-methyl-L-glucosamine moiety is unknown, though the biosynthetic gene cluster have been proposed.

## Drugs
- Streptomycin (INN)
